MapMan bin: Amino acid metabolism > degradation > branched-chain amino acid > leucine
Species: Lolium perenne
Database: MapMan bin assignment (PLAZA 5.0)
Identifier: 4.2.7.5
Parent bin: Amino acid metabolism > degradation > branched-chain amino acid
Child terms with annotated genes: Amino acid metabolism > degradation > branched-chain amino acid > leucine > methylcrotonoyl-CoA carboxylase heterodimer (2); Amino acid metabolism > degradation > branched-chain amino acid > leucine > hydroxymethylglutaryl-CoA lyase (1); Amino acid metabolism > degradation > branched-chain amino acid > leucine > methylglutaconyl-CoA hydratase (2)

Amino acid metabolism > degradation > branched-chain amino acid > leucine > methylcrotonoyl-CoA carboxylase heterodimer (2):
V3.Lp_chr7_0.1G5700, V3.Lp_chr5_0G1848

Amino acid metabolism > degradation > branched-chain amino acid > leucine > hydroxymethylglutaryl-CoA lyase (1):
V3.Lp_chr3_0G10360

Amino acid metabolism > degradation > branched-chain amino acid > leucine > methylglutaconyl-CoA hydratase (2):
V3.Lp_chr6_0G12754, V3.Lp_chr6_0G12756
